Organism: Musa acuminata
Source: MapMan bin assignment (PLAZA 5.0)

Ribonucleotide (RN) anabolism (18):
Ma07_g20460, Ma09_g00360, Ma11_g10810, Ma08_g20890, Ma03_g23210, Ma01_g22400, Ma04_g15940, Ma11_g14500, Ma08_g20900, Ma10_g00700, Ma01_g16270, Ma09_g31320, Ma08_g03710, Ma06_g01480, Ma11_g23720, Ma11_g17620, Ma10_g11150, Ma11_g13440

GMP biosynthesis (8):
Ma11_g21660, Ma11_g23080, Ma03_g14600, Ma06_g17200, Ma05_g20350, Ma01_g08690, Ma10_g13290, Ma10_g00790

Salvage pathway (12):
Ma02_g00740, Ma02_g20330, Ma03_g20610, Ma04_g23980, Ma04_g28470, Ma04_g39070, Ma05_g01630, Ma06_g02490, Ma07_g07130, Ma08_g10990, Ma08_g18500, Ma11_g04020

Phosphotransfers (14):
Ma04_g04190, Ma11_g01510, Ma01_g22190, Ma02_g02660, Ma06_g26800, Ma09_g05120, Ma01_g11180, Ma10_g16590, Ma07_g24940, Ma09_g24320, Ma06_g10140, Ma11_g08400, Ma06_g13910, Ma10_g03930

Catabolism (14):
Ma06_g26720, Ma03_g23860, Ma08_g07560, Ma10_g09740, Ma11_g13040, Ma07_g03700, Ma03_g23680, Ma05_g12380, Ma07_g08100, Ma00_g00970, Ma03_g25740, Ma08_g06030, Ma05_g13850, Ma10_g16420

Extracellular ATP (16):
Ma10_g13150, Ma06_g10270, Ma10_g16700, Ma10_g12750, Ma06_g17340, Ma06_g13570, Ma06_g37710, Ma06_g08430, Ma07_g23170, Ma05_g24100, Ma09_g11740, Ma04_g30610, Ma06_g02320, Ma04_g00830, Ma09_g08720, Ma10_g12720

MapMan bin: Nucleotide metabolism > purines
Identifier: 6.1
Parent bin: Nucleotide metabolism
Child terms with annotated genes: Nucleotide metabolism > purines > ribonucleotide (RN) anabolism (18); Nucleotide metabolism > purines > GMP biosynthesis (8); Nucleotide metabolism > purines > salvage pathway (12); Nucleotide metabolism > purines > phosphotransfers (14); Nucleotide metabolism > purines > catabolism (14); Nucleotide metabolism > purines > extracellular ATP (16)
